XMP biosynthesis via salvage pathway in Clostridium paraputrificum

Class: Purine metabolism. Proteins placed by automatic annotation (unreviewed entries).

Sub-pathway: XMP from xanthine
Step 1 of 1: xanthine phosphoribosyltransferase (EC 2.4.2.22). Genes: xpt (CP373A1_15490, A0A174WQZ5)
  XMP + diphosphate = xanthine + 5-phospho-alpha-D-ribose 1-diphosphate [RHEA:10800]
